Purine nucleoside salvage in Spiroplasma helicoides

Class: Purine metabolism. Proteins placed by automatic annotation (unreviewed entries).

Member: purine-nucleoside phosphorylase (EC 2.4.2.1). Genes: punA (SHELI_v1c08880, A0A1B3SLP4)
  a purine 2'-deoxy-D-ribonucleoside + phosphate = a purine nucleobase + 2-deoxy-alpha-D-ribose 1-phosphate [RHEA:36431]
